Chorismate biosynthesis in Penicillium vulpinum

Class: Metabolic intermediate biosynthesis. Proteins placed by automatic annotation (unreviewed entries).

Sub-pathway: chorismate from D-erythrose 4-phosphate and phosphoenolpyruvate
Step 1 of 7: 3-deoxy-7-phosphoheptulonate synthase (EC 2.5.1.54). Genes: PENVUL_c013G08548 (A0A1V6S166)
  D-erythrose 4-phosphate + phosphoenolpyruvate + H2O = 7-phospho-2-dehydro-3-deoxy-D-arabino-heptonate + phosphate [RHEA:14717]
Step 6 of 7: 3-phosphoshikimate 1-carboxyvinyltransferase (EC 2.5.1.19); 3-dehydroquinate synthase (EC 4.2.3.4); 3-dehydroquinate dehydratase (EC 4.2.1.10); shikimate dehydrogenase (NADP(+)) (EC 1.1.1.25); shikimate kinase (EC 2.7.1.71). Genes: PENVUL_c075G00777 (A0A1V6RAJ7)
  3-phosphoshikimate + phosphoenolpyruvate = 5-O-(1-carboxyvinyl)-3-phosphoshikimate + phosphate [RHEA:21256]
  7-phospho-2-dehydro-3-deoxy-D-arabino-heptonate = 3-dehydroquinate + phosphate [RHEA:21968]
  3-dehydroquinate = 3-dehydroshikimate + H2O [RHEA:21096]
  shikimate + NADP(+) = 3-dehydroshikimate + NADPH + H(+) [RHEA:17737]
  shikimate + ATP = 3-phosphoshikimate + ADP + H(+) [RHEA:13121]
Step 7 of 7: chorismate synthase (EC 4.2.3.5). Genes: PENVUL_c010G02547 (A0A1V6S2G9)
  5-O-(1-carboxyvinyl)-3-phosphoshikimate = chorismate + phosphate [RHEA:21020]

Not placed at a step:
Other members. Genes: PENVUL_c004G02346 (A0A1V6S8U8)
